XMP biosynthesis via de novo pathway in Clostridium niameyense

Class: Purine metabolism. Proteins placed by automatic annotation (unreviewed entries).

Sub-pathway: XMP from IMP
Step 1 of 1: IMP dehydrogenase (EC 1.1.1.205). Genes: guaB (FDF74_06170, A0A6M0R975)
  IMP + NAD(+) + H2O = XMP + NADH + H(+) [RHEA:11708]
